Pathway: Glutathione metabolism - Sphingopyxis granuli
KEGG pathway sgi00480
Organism: Sphingopyxis granuli (Prokaryotes > Bacteria > Alphaproteobacteria > Sphingopyxis)
Projected from a reference pathway through KEGG orthologs, so not all of it need apply to this organism.
Class: Metabolism > Metabolism of other amino acids

[Glutathione biosynthesis, glutamate => glutathione (module M00118, complete in this genome)]
1) L-Glutamate => gamma-L-Glutamyl-L-cysteine. ATP + L-Glutamate + L-Cysteine <=> ADP + Orthophosphate + gamma-L-Glutamyl-L-cysteine (R00894, EC 6.3.2.2). Catalysed by glutamate---cysteine ligase: gshA (SGRAN_0762).
2) gamma-L-Glutamyl-L-cysteine => Glutathione. ATP + gamma-L-Glutamyl-L-cysteine + Glycine <=> ADP + Orthophosphate + Glutathione (R00497, EC 6.3.2.3). Catalysed by glutathione synthase: gshB (SGRAN_1697).

[Further reactions]
* 5-Oxoproline => L-Glutamate. ATP + 5-Oxoproline + 2 H2O <=> ADP + Orthophosphate + L-Glutamate (R00251, EC 3.5.2.9). Catalysed by 5-oxoprolinase (ATP-hydrolysing): oplaH (SGRAN_3484).
* NADPH + Glutathione disulfide => NADP+ + Glutathione. 2 Glutathione + NADP+ <=> Glutathione disulfide + NADPH + H+ (R00115, EC 1.8.1.7). Catalysed by glutathione reductase (NADPH): gor (SGRAN_1999).
* Glutathione => Glutathione disulfide. Hydrogen peroxide + 2 Glutathione <=> Glutathione disulfide + 2 H2O (R00274, EC 1.11.1.9). Catalysed by glutathione peroxidase: bsaA (SGRAN_1957).
* Glutathione => Cys-Gly + L-Glutamate. Glutathione + H2O <=> Cys-Gly + L-Glutamate (R00494, EC 3.4.19.13). Catalysed by gamma-glutamyltranspeptidase / glutathione hydrolase: ggt (SGRAN_0988), ggt2 (SGRAN_0989), ggt3 (SGRAN_1375), ggt4 (SGRAN_3405).
* Cys-Gly => Glycine + L-Cysteine. Cys-Gly + H2O <=> L-Cysteine + Glycine (R00899, EC 3.4.11.1, 3.4.11.2). Catalysed by leucyl aminopeptidase: pepA (SGRAN_1402), pepA2 (SGRAN_2981); aminopeptidase N: pepN (SGRAN_1266).
* Glutathione + L-Amino acid => (5-L-Glutamyl)-L-amino acid + Cys-Gly. Glutathione + L-Amino acid <=> Cys-Gly + (5-L-Glutamyl)-L-amino acid (R01262, EC 2.3.2.2). Catalysed by gamma-glutamyltranspeptidase / glutathione hydrolase: ggt, ggt2, ggt3, ggt4.
* RX + Glutathione => R-S-Glutathione. RX + Glutathione <=> Halide + R-S-Glutathione (R03522, EC 2.5.1.18). Catalysed by glutathione S-transferase: SGRAN_0434, gstB (SGRAN_0453), SGRAN_0509, gst (SGRAN_0739), gst2 (SGRAN_0748), SGRAN_0754, gst3 (SGRAN_1549), gstA (SGRAN_2704), gst4 (SGRAN_3107), SGRAN_3482, gst5 (SGRAN_3986).
* R-S-Glutathione => R-S-Cysteinylglycine + L-Glutamate. R-S-Glutathione + H2O <=> R-S-Cysteinylglycine + L-Glutamate (R03916, EC 2.3.2.2). Catalysed by gamma-glutamyltranspeptidase / glutathione hydrolase: ggt, ggt2, ggt3, ggt4.
* R-S-Cysteinylglycine => S-Substituted L-cysteine + Glycine. R-S-Cysteinylglycine + H2O <=> S-Substituted L-cysteine + Glycine (R04951, EC 3.4.11.1, 3.4.11.2). Catalysed by leucyl aminopeptidase: pepA, pepA2; aminopeptidase N: pepN.
* Glutathione => Glutathione disulfide. 2 Glutathione + ROOH <=> Glutathione disulfide + H2O + ROH (R12578, EC 1.11.1.27). Catalysed by glutaredoxin/glutathione-dependent peroxiredoxin: SGRAN_3471.
* NADP+ => NADPH. Isocitrate + NADP+ <=> 2-Oxoglutarate + CO2 + NADPH + H+ (R00267, EC 1.1.1.42). Catalysed by isocitrate dehydrogenase: icd (SGRAN_2768).
* NADP+ => NADPH. beta-D-Glucose 6-phosphate + NADP+ <=> D-Glucono-1,5-lactone 6-phosphate + NADPH + H+ (R02736, EC 1.1.1.363, 1.1.1.49). Catalysed by glucose-6-phosphate 1-dehydrogenase: zwf (SGRAN_3545).
* L-Ornithine => Putrescine. L-Ornithine <=> Putrescine + CO2 (R00670, EC 4.1.1.17). Catalysed by ornithine decarboxylase: speF (SGRAN_1976).

[Modules complete in this genome]
* Glutathione biosynthesis, glutamate => glutathione (M00118)
